Glycerophospholipid metabolism - Caldicellulosiruptor hydrothermalis
KEGG pathway chd00564
Organism: Caldicellulosiruptor hydrothermalis (Prokaryotes > Bacteria > other Bacillota > Caldicellulosiruptor)
Projected from a reference pathway through KEGG orthologs, so not all of it need apply to this organism.
Class: Metabolism > Lipid metabolism

## Reactions
* Phosphatidate => CDP-diacylglycerol. CTP + Phosphatidate <=> Diphosphate + CDP-diacylglycerol (R01799, EC 2.7.7.41). Catalysed by phosphatidate cytidylyltransferase: Calhy_0935.
* 1,2-Diacyl-sn-glycerol => Phosphatidate. ATP + 1,2-Diacyl-sn-glycerol <=> ADP + Phosphatidate (R02240, EC 2.7.1.107). Catalysed by diacylglycerol kinase (ATP): Calhy_1451.
* sn-Glycero-3-phosphocholine => sn-Glycerol 3-phosphate + Choline. sn-Glycero-3-phosphocholine + H2O <=> Choline + sn-Glycerol 3-phosphate (R01030, EC 3.1.4.46). Catalysed by glycerophosphoryl diester phosphodiesterase: Calhy_1952.
* 1-Acyl-sn-glycerol 3-phosphate => Phosphatidate. Phosphatidate + CoA <=> 1-Acyl-sn-glycerol 3-phosphate + Acyl-CoA (R02241, EC 2.3.1.51). Catalysed by 1-acyl-sn-glycerol-3-phosphate acyltransferase: Calhy_1400.
* Glycerone phosphate => sn-Glycerol 1-phosphate. sn-Glycerol 1-phosphate + NAD+ <=> Glycerone phosphate + NADH + H+ (R05679, EC 1.1.1.261). Catalysed by glycerol-1-phosphate dehydrogenase [NAD(P)+]: Calhy_1885.
* Glycerone phosphate => sn-Glycerol 1-phosphate. sn-Glycerol 1-phosphate + NADP+ <=> Glycerone phosphate + NADPH + H+ (R05680, EC 1.1.1.261). Catalysed by glycerol-1-phosphate dehydrogenase [NAD(P)+]: Calhy_1885.
* sn-Glycerol 3-phosphate <=> Glycerone phosphate. sn-Glycerol 3-phosphate + FAD <=> Glycerone phosphate + FADH2 (R00848, EC 1.1.5.3). Catalysed by glycerol-3-phosphate dehydrogenase: Calhy_1776.
* sn-Glycerol 3-phosphate => 1-Acyl-sn-glycerol 3-phosphate. Acyl phosphate + sn-Glycerol 3-phosphate <=> 1-Acyl-sn-glycerol 3-phosphate + Orthophosphate (R12241, EC 2.3.1.275). Catalysed by acyl phosphate:glycerol-3-phosphate acyltransferase: Calhy_0572, Calhy_1938, Calhy_2460.
* sn-Glycero-3-phosphoethanolamine => Ethanolamine + sn-Glycerol 3-phosphate. sn-Glycero-3-phosphoethanolamine + H2O <=> Ethanolamine + sn-Glycerol 3-phosphate (R01470, EC 3.1.4.46). Catalysed by glycerophosphoryl diester phosphodiesterase: Calhy_1952.
* CDP-diacylglycerol => Phosphatidylglycerophosphate. CDP-diacylglycerol + sn-Glycerol 3-phosphate <=> CMP + Phosphatidylglycerophosphate (R01801, EC 2.7.8.5). Catalysed by CDP-diacylglycerol---glycerol-3-phosphate 3-phosphatidyltransferase: Calhy_1746.
* Phosphatidylglycerophosphate => Phosphatidylglycerol. Phosphatidylglycerophosphate + H2O <=> Phosphatidylglycerol + Orthophosphate (R02029, EC 3.1.3.27). Catalysed by phosphatidylglycerophosphatase: Calhy_0894.
* CDP-diacylglycerol + Phosphatidylglycerol => Cardiolipin. Phosphatidylglycerol + CDP-diacylglycerol <=> Cardiolipin + CMP (R02030, EC 2.7.8.41). Catalysed by cardiolipin synthase (CMP-forming): Calhy_1277.
